Strigolactone biosynthesis

Organism: Arabidopsis lyrata
Source: Plant Reactome R-ALY-5367729; GO: strigolactone biosynthetic process (GO:1901601)

Inferred computationally, by protein orthology, from the curated rice pathway; names of forms and residue numbers follow that pathway's proteins.

Parent pathway: Hormone signaling, transport, and metabolism; Strigolactone signaling

Steps (the source gives no order; links and order are inferred where one step's product is used by another):

Step 1. beta-carotene [plastid stroma]->9-cis-beta-carotene [plastid stroma]
Inputs: beta-carotene
Outputs: 9-cis-beta-carotene
Compartment: plastid stroma
Catalyst: LOC9325498, cis-trans isomerase activity (EC 5.2)
Next: step 2

Step 2. 9-cis-beta-carotene [plastid stroma]->9-cis-10'-apo-beta-carotenal [plastid stroma]
Inputs: 9-cis-beta-carotene + O2
Outputs: 9-cis-10'-apo-beta-carotenal + beta-ionone
Compartment: plastid stroma
Catalyst: LOC9318060, oxidoreductase activity, acting on single donors with incorporation of molecular oxygen, incorporation of two atoms of oxygen (EC 1.13.11)
Next: step 3

Step 3. 9-cis-10'-apo-beta-carotenal [plastid stroma]->(2E,4E,6E)-7-hydroxy-4-methylhepta-2,4,6-trienal [plastid stroma]
Inputs: 9-cis-10'-apo-beta-carotenal + 2 O2
Outputs: (2E,4E,6E)-7-hydroxy-4-methylhepta-2,4,6-trienal + carlactone
Compartment: plastid stroma
Catalyst: LOC9303300, oxidoreductase activity, acting on single donors with incorporation of molecular oxygen, incorporation of two atoms of oxygen (EC 1.13.11)

Step 4. carlactone [cytosol]->strigolactone [cytosol]
Inputs: carlactone
Outputs: strigolactone
Compartment: cytosol
Catalyst: LOC9315004, oxidoreductase activity, acting on paired donors, with incorporation or reduction of molecular oxygen, NAD(P)H as one donor, and incorporation of one atom of oxygen (EC 1.14.13)

Members (4): LOC9303300, LOC9315004, LOC9318060, LOC9325498